# Cell wall organisation > pectin > rhamnogalacturonan I > biosynthesis > 1,5-alpha-arabinosyltransferase

Organism: Schrenkiella parvula
Source: MapMan bin assignment (PLAZA 5.0)

Genes assigned to this bin (1):
- Sp2g09750

Identifier: 21.3.2.1.2
Parent bin: Cell wall organisation > pectin > rhamnogalacturonan I > biosynthesis
